Organism: Zea mays M37W
Source: MaizeGDB_E2P2_M37W E2P2 pathway table (computationally predicted pathway/genome database)
The source copy stores no step order; order and directions below are inferred from shared metabolites.

Reactions in order:
1. 2 H2O + UTP => 2 H+ + 2 phosphate + UMP (EC 3.6.1.5)
   enzyme: apyrase, encoded by Zm00032ab016200, Zm00032ab024400, Zm00032ab042950, Zm00032ab114780, Zm00032ab115850, Zm00032ab133690, Zm00032ab161070, Zm00032ab173150, Zm00032ab187960, Zm00032ab202100, Zm00032ab302640, Zm00032ab337260, Zm00032ab345890, Zm00032ab408820, Zm00032ab418320, Zm00032ab422780, Zm00032ab451150
2. UMP + H2O => uridine + phosphate (EC 3.1.3.5)
   enzyme: 5'-nucleotidase, encoded by Zm00032ab061420, Zm00032ab159570, Zm00032ab225790, Zm00032ab315770, Zm00032ab328010, Zm00032ab348940, Zm00032ab377530
3. ATP + UTP + L-glutamine + H2O => 2 H+ + ADP + phosphate + CTP + L-glutamate (EC 6.3.4.2)
   enzyme: CTP synthase (glutamine hydrolyzing), encoded by Zm00032ab033740, Zm00032ab118430, Zm00032ab141100, Zm00032ab162670, Zm00032ab167030, Zm00032ab309300, Zm00032ab359740, Zm00032ab374430, Zm00032ab375640
4. CMP + H2O => cytidine + phosphate (EC 3.1.3.91, 3.1.3.5)
   enzyme: 7-methylguanosine nucleotidase, encoded by Zm00032ab225790

Genes (33): Zm00032ab016200, Zm00032ab024400, Zm00032ab042950, Zm00032ab114780, Zm00032ab115850, Zm00032ab133690, Zm00032ab161070, Zm00032ab173150, Zm00032ab187960, Zm00032ab202100, Zm00032ab302640, Zm00032ab337260, Zm00032ab345890, Zm00032ab408820, Zm00032ab418320, Zm00032ab422780, Zm00032ab451150, Zm00032ab061420, Zm00032ab159570, Zm00032ab225790, Zm00032ab315770, Zm00032ab328010, Zm00032ab348940, Zm00032ab377530, Zm00032ab033740, Zm00032ab118430, Zm00032ab141100, Zm00032ab162670, Zm00032ab167030, Zm00032ab309300, Zm00032ab359740, Zm00032ab374430, Zm00032ab375640

This is the pathway UTP and CTP dephosphorylation I

Identifier: PWY-7185
Synonyms: pyrimidine nucleotides dephosphorylation
Pathway class: UTP and CTP Dephosphorylation
Linked pathways: UTP -> superpathway of pyrimidine ribonucleotides de novo biosynthesis
Evidence in the reference record: computational

Summary (from the reference record of this pathway):
General Background The de novo pathway of pyrimidine nucleotide synthesis produces only the uridine ribonucleotide UMP. All other ribo- and deoxyribonucleotides have to be derived from that nucleotide. Neither UMP nor UDP can be directly converted to CMP or CDP, respectively. The only uridine-based nucleotide that can be converted to a cytidine-based nucleotide is the triphosphate form UTP. Thus the conversion of uridine-based nucleotides to cytidine-based nucleotides involves the phosphorylation of the de novo-synthesized UMP to UTP and its conversion to CTP (see UTP and CTP de novo biosynthesis). Since the mono- and diphosphate forms are essential for protein and lipid glycosylation reactions (for example, in compounds such as CDP-glycerol and CMP-3-deoxy-β-D-manno-octulosonate), nucleotide triphosphates need to be dephosphorylated to the mono- and diphosphate forms. There are many enzymes that catalyze phosphorylation, dephosphorylation, and amination of pyrimidine nucleotides, and these enzymes are often restricted to specific taxonomic groups. Thus, several pathway variants exist in MetaCyc to describe these transformations. About This Pathway This pathway is predicted to occur only in eukaryotes and thermophilic bacteria and archaea, since one of its key enzymes, EC 3.6.1.15, nucleoside-triphosphatase, is not present in mesophilic bacteria (note that in this pathway display, the reactions of this enzyme are actually labeled as [EC 3.6.1.5]). This enzyme removes the terminal phosphate group from nucleoside triphosphates, generating the corresponding diphophates. Even though the enzymes EC 6.3.4.2, CTP synthase (glutamine hydrolysing), CTP synthase, and EC 3.1.3.5, 5′-nucleotidase, 5′-nucleotidase, have not been studied in plants at this time, they are predicted to function in them [PMID 16669783].
